# RNA processing > RNA 3'-end processing > mRNA polyadenylation > poly(A) RNA polymerase activity > poly(A) RNA polymerase regulatory protein

Organism: Tripterygium wilfordii
Source: MapMan bin assignment (PLAZA 5.0)

Genes assigned to this bin (7):
TWI14G1116, TWI23G0572, TWI23G0967, TWI39G0945, TWI59G1039, TWI74G0657, TWI77G0568

Identifier: 16.3.1.1.2
Parent bin: RNA processing > RNA 3'-end processing > mRNA polyadenylation > poly(A) RNA polymerase activity
